One subsystem of 2508289.5 (emmamglass/ProbioticsAndWomensHealth), a genome-scale metabolic model of Pandoraea commovens: 17 reactions and 17 genes.
The model file names no subsystems; reactions are grouped by the subsystem or pathway that their identifiers have in BiGG, VMH, KEGG or MetaCyc, so a group may be only a fragment of its pathway.
Identifiers like pspu:NA29_05065 are KEGG genes, often of other species, which seem to stand in for this genome's matching genes.

1. 7-carboxy-7-carbaguanine:ammonia ligase (ADP-forming), EC 6.3.4.20
   2-amino-4-oxo-4,7-dihydro-3H-pyrrolo[2,3-d]pyrimidine-5-carboxylate + ATP + NH3 => 7-Cyano-7-deazaguanine + H2O + ADP + Phosphate + H+  (cytosol)
   Genes: pspu:NA29_05065

2. Gtp 8,9-Hydrolase, EC 3.5.4.16
   H2O + GTP => Formamidopyrimidine nucleoside triphosphate + H+  (cytosol)
   Genes: pox:MB84_20840 or pspu:NA29_12475 or tam:Theam_0231

3. Formamidopyrimidine Nucleoside Triphosphate Amidohydrolase, EC 3.5.4.16
   H2O + Formamidopyrimidine nucleoside triphosphate <=> 2,5-Diaminopyrimidine nucleoside triphosphate + Formate + H+  (cytosol)
   Genes: pox:MB84_20840 or pspu:NA29_12475 or tam:Theam_0231

4. 2,5-Diaminopyrimidine Nucleoside Triphosphate Mutase, EC 3.5.4.16
   2,5-Diaminopyrimidine nucleoside triphosphate <=> 2,5-Diamino-6-(5'-triphosphoryl-3',4'-trihydroxy-2'-oxopentyl)- amino-4-oxopyrimidine  (cytosol)
   Genes: pox:MB84_20840 or pspu:NA29_12475 or tam:Theam_0231

5. 2-Amino-4-Hydroxy-6-(Erythro-1,2,3-Trihydroxypropyl) Dihydropteridine Triphosphate Hydrolase, EC 3.5.4.16
   2,5-Diamino-6-(5'-triphosphoryl-3',4'-trihydroxy-2'-oxopentyl)- amino-4-oxopyrimidine => H2O + 7,8-Dihydroneopterin 3'-triphosphate  (cytosol)
   Genes: pox:MB84_20840 or pspu:NA29_12475 or tam:Theam_0231

6. 2-Amino-4-Hydroxy-6-(Erythro-1,2,3-Trihydroxypropyl) Dihydropteridine Triphosphate Phosphohydrolase (Alkaline Optimum), EC 3.1.3.1
   7,8-Dihydroneopterin 3'-triphosphate + 3 H2O => Dihydroneopterin + 3 Phosphate + 2 H+  (cytosol)
   Genes: glj:GKIL_2752

7. Dihydroneopterin Aldolase, EC 4.1.2.25
   Dihydroneopterin <=> Glycolaldehyde + 6-hydroxymethyl dihydropterin  (cytosol)
   Genes: pspu:NA29_05850

8. 2-amino-4-hydroxy-6-hydroxymethyldihydropteridine diphosphokinase, EC 2.7.6.3
   6-hydroxymethyl dihydropterin + ATP <=> 2-Amino-4-hydroxy-6-hydroxymethyl-7-8-dihydropteridinediphosphate + AMP + 2 H+  (cytosol)
   Genes: pspu:NA29_24395

9. (2-amino-4-hydroxy-7,8-dihydropteridin-6-yl)methyl-diphosphate:4-aminobenzoate 2-amino-4-hydroxydihydropteridine-6-methenyltransferase, EC 2.5.1.15
   ABEE + 2-Amino-4-hydroxy-6-hydroxymethyl-7-8-dihydropteridinediphosphate => Dihydropteroate + PPi  (cytosol)
   Genes: vce:Vch1786_I0080 or ppno:DA70_00145

10. 2-Amino-4-hydroxy-6-hydroxymethyl-7,8-dihydropteridine:4-, EC 2.5.1.15
   ABEE + 6-hydroxymethyl dihydropterin <=> H2O + Dihydropteroate  (cytosol)
   Genes: vce:Vch1786_I0080 or ppno:DA70_00145

11. 7,8-dihydrofolate synthetase, EC 6.3.2.12, 6.3.2.17
   ATP + L-Glutamate + Dihydropteroate => ADP + Phosphate + H+ + Dihydrofolate  (cytosol)
   Genes: pspu:NA29_18910

12. 2-Amino-4-Hydroxy-6-(Erythro-1,2,3-Trihydroxypropyl) Dihydropteridine Triphosphate Lyase, EC 4.2.3.12
   7,8-Dihydroneopterin 3'-triphosphate <=> 6-Pyruvoyltetrahydropterin + Triphosphate  (cytosol)
   Genes: pox:MB84_06405 or pspu:NA29_05075

13. 7,8-Dihydroneopterin 3'-Triphosphate Acetaldehyde-Lyase (6-Carboxy-5,6,7,8-Tetrahydropterin And Triphosphate-Forming), EC 4.1.2.50
   H2O + 7,8-Dihydroneopterin 3'-triphosphate <=> 2-amino-4-oxo-3,4,5,6,7,8-hexahydropteridine-6-carboxylate + H+ + Acetaldehyde + Triphosphate  (cytosol)
   Genes: pox:MB84_06405 or pspu:NA29_05075

14. Dihydroneopterin triphosphate pyrophosphatase, EC 3.6.1.-, 3.6.1.67
   H2O + 7,8-Dihydroneopterin 3'-triphosphate => Dihydroneopterin phosphate + PPi + H+  (cytosol)
   Genes: pspu:NA29_08695

15. Molybdenum Cofactor Biosynthesis Protein 1, EC 4.1.99.18
   H2O + GTP => 8-amino-2,12,12-trihydroxy-4,4a,5a,6,9,10,11,11a,12,12a-decahydro-[1,3,2]dioxaphosphinino[4',5':5,6]pyrano[3,2-g]pteridine 2-oxide + PPi + H+  (cytosol)
   Genes: pspu:NA29_25110 or pve:UC34_03240

16. Aminodeoxychorismate Synthase, EC 2.6.1.85
   L-Glutamine + Chorismate <=> ADC + L-Glutamate  (cytosol)
   Genes: pspu:NA29_24435 or roa:Pd630_LPD03332

17. Aminodeoxychorismate Lyase, EC 4.1.3.38
   ADC => Pyruvate + H+ + ABEE  (cytosol)
   Genes: pspu:NA29_24435

Subsystem: Folate biosynthesis